# Cell wall organisation > cell wall proteins > hydroxyproline-rich glycoprotein activities > arabinogalactan-protein activities > Xylogen-type arabinogalactan protein (XYP/XYLP)

Organism: Lactuca sativa
Source: MapMan bin assignment (PLAZA 5.0)

Genes assigned to this bin (21):
- Lsat_1_v5_gn_1_71780
- Lsat_1_v5_gn_1_71801
- Lsat_1_v5_gn_1_73221
- Lsat_1_v5_gn_2_101621
- Lsat_1_v5_gn_2_11060
- Lsat_1_v5_gn_2_44840
- Lsat_1_v5_gn_2_44900
- Lsat_1_v5_gn_4_185720
- Lsat_1_v5_gn_4_3060
- Lsat_1_v5_gn_5_184461
- Lsat_1_v5_gn_5_184481
- Lsat_1_v5_gn_6_52380
- Lsat_1_v5_gn_6_52460
- Lsat_1_v5_gn_7_33800
- Lsat_1_v5_gn_7_68660
- Lsat_1_v5_gn_7_81381
- Lsat_1_v5_gn_8_56821
- Lsat_1_v5_gn_8_56861
- Lsat_1_v5_gn_8_56900
- Lsat_1_v5_gn_9_26661
- Lsat_1_v5_gn_9_6220

Identifier: 21.4.1.1.4
Parent bin: Cell wall organisation > cell wall proteins > hydroxyproline-rich glycoprotein activities > arabinogalactan-protein activities
